MapMan bin: Lipid metabolism > fatty acid metabolism > fatty acid desaturation > electron supply
Species: Chenopodium quinoa
Database: MapMan bin assignment (MapMan store resource 546)
Identifier: 5.1.7.1
Parent bin: Lipid metabolism > fatty acid metabolism > fatty acid desaturation
Child terms with annotated genes: Lipid metabolism > fatty acid metabolism > fatty acid desaturation > electron supply > NADH:cytochrome-b5 reductase (CBR1) (3); Lipid metabolism > fatty acid metabolism > fatty acid desaturation > electron supply > cytochrome electron shuttle hemoprotein (Cyt-b5) (8)

Lipid metabolism > fatty acid metabolism > fatty acid desaturation > electron supply > NADH:cytochrome-b5 reductase (CBR1) (3):
aur62001601-ra aur62036515-ra aur62037059-ra

Lipid metabolism > fatty acid metabolism > fatty acid desaturation > electron supply > cytochrome electron shuttle hemoprotein (Cyt-b5) (8):
aur62022718-ra, aur62004536-ra, aur62008912-ra, aur62035589-ra, aur62006039-ra, aur62003079-ra, aur62007896-ra, aur62031798-ra
